16S rRNA modification in Alicycliphilus denitrificans K601

Genome GCF_000204645.1 (Betaproteobacteria); 11 of 16 orthologous groups present.

- RsmA, 16S rRNA A1518 and A1519 N6-dimethyltransferase RsmA/KsgA/DIM1 (COG0030; EC 2.1.1.182): ALIDE2_RS23335 (WP_013521116.1, 255 aa)
- RsmB, 16S rRNA C967 or C1407 C5-methylase, RsmB/RsmF family (COG0144; EC 2.1.1.176): ALIDE2_RS02065 (WP_013517368.1, 455 aa), ALIDE2_RS18400 (WP_013722870.1, 439 aa)
- RsmD, 16S rRNA G966 N2-methylase RsmD (COG0742; EC 2.1.1.171): ALIDE2_RS04935 (WP_013520248.1, 196 aa)
- RsmE, 16S rRNA U1498 N3-methylase RsmE (COG1385; EC 2.1.1.193): ALIDE2_RS23355 (WP_013521120.1, 237 aa)
- RsmG, 16S rRNA G527 N7-methylase RsmG (COG0357; EC 2.1.1.170): ALIDE2_RS00290 (WP_013516976.1, 215 aa)
- RmsH, 16S rRNA C1402 N4-methylase RsmH (COG0275; EC 2.1.1.199): ALIDE2_RS20160 (WP_013723001.1, 308 aa)
- RsmI, 16S rRNA C1402 (ribose-2'-O) methylase RsmI (COG0313; EC 2.1.1.198): ALIDE2_RS02215 (WP_041700574.1, 305 aa), ALIDE2_RS06265 (WP_013721647.1, 261 aa)
- RimM, 16S rRNA maturation factor RimM (COG0806): ALIDE2_RS18275 (WP_013518084.1, 190 aa)
- RsuA, 16S rRNA U516 or 23S rRNA U2605 pseudouridylate synthase RsuA (COG1187; EC 5.4.99.19): ALIDE2_RS02530 (WP_013517449.1, 306 aa), ALIDE2_RS07010 (WP_013519851.1, 451 aa), ALIDE2_RS07125 (WP_013519833.1, 245 aa), ALIDE2_RS11350 (WP_013722131.1, 188 aa), ALIDE2_RS20270 (WP_013723010.1, 241 aa)
- YbeY, 16S rRNA maturation RNase YbeY (COG0319): ALIDE2_RS02695 (WP_013721327.1, 150 aa)
- RlmE, 16S rRNA U1369 methylase RlmE/FtsJ (COG0293): ALIDE2_RS13340 (WP_013519323.1, 220 aa)
Not found in this genome: RsmC (COG2813), IMP4 (COG2136), Nop10 (COG2260), Tsr3 (COG2042), GAR1 (COG3277)
